Organism: Helobdella robusta. Proteins placed by automatic annotation (unreviewed entries).

Member: phosphatidylethanolamine N-methyltransferase (EC 2.1.1.17); phosphatidyl-N-methylethanolamine N-methyltransferase (EC 2.1.1.71). Genes: 20215997 (T1G4J9)
  a 1,2-diacyl-sn-glycero-3-phosphoethanolamine + S-adenosyl-L-methionine = a 1,2-diacyl-sn-glycero-3-phospho-N-methylethanolamine + S-adenosyl-L-homocysteine + H(+) [RHEA:11164]
  a 1,2-diacyl-sn-glycero-3-phospho-N-methylethanolamine + S-adenosyl-L-methionine = a 1,2-diacyl-sn-glycero-3-phospho-N,N-dimethylethanolamine + S-adenosyl-L-homocysteine + H(+) [RHEA:32735]
  a 1,2-diacyl-sn-glycero-3-phospho-N,N-dimethylethanolamine + S-adenosyl-L-methionine = a 1,2-diacyl-sn-glycero-3-phosphocholine + S-adenosyl-L-homocysteine + H(+) [RHEA:32739]
  1,2-di-(9Z,12Z-octadecadienoyl)-sn-glycero-3-phospho-N,N-dimethylethanolamine + S-adenosyl-L-methionine = 1,2-di-(9Z,12Z-octadecadienoyl)-sn-glycero-3-phosphocholine + S-adenosyl-L-homocysteine + H(+) [RHEA:70747]
  1-hexadecanoyl-2-(4Z,7Z,10Z,13Z,16Z,19Z-docosahexaenoyl)-sn-glycero-3-phospho-N-methylethanolamine + S-adenosyl-L-methionine = 1-hexadecanoyl-2-(4Z,7Z,10Z,13Z,16Z,19Z-docosahexaenoyl)-sn-glycero-3-phospho-N,N-dimethylethanolamine + S-adenosyl-L-homocysteine + H(+) [RHEA:70767]
  1,2-di-(9Z,12Z,15Z-octadecatrienoyl)-sn-glycero-3-phospho-N,N-dimethylethanolamine + S-adenosyl-L-methionine = 1,2-di-(9Z,12Z,15Z-octadecatrienoyl)-sn-glycero-3-phosphocholine + S-adenosyl-L-homocysteine + H(+) [RHEA:70759]
  1,2-di-(9Z-octadecenoyl)-sn-glycero-3-phosphoethanolamine + S-adenosyl-L-methionine = 1,2-di-(9Z-octadecenoyl)-sn-glycero-3-phospho-N-methylethanolamine + S-adenosyl-L-homocysteine + H(+) [RHEA:70619]
  1,2-di-(9Z,12Z-octadecadienoyl)-sn-glycero-3-phospho-N-methylethanolamine + S-adenosyl-L-methionine = 1,2-di-(9Z,12Z-octadecadienoyl)-sn-glycero-3-phospho-N,N-dimethylethanolamine + S-adenosyl-L-homocysteine + H(+) [RHEA:70743]
  1,2-di-(9Z-octadecenoyl)-sn-glycero-3-phospho-N-methylethanolamine + S-adenosyl-L-methionine = 1,2-di-(9Z-octadecenoyl)-sn-glycero-3-phospho-N,N-dimethylethanolamine + S-adenosyl-L-homocysteine + H(+) [RHEA:46112]
  1,2-di-(9Z,12Z,15Z-octadecatrienoyl)-sn-glycero-3-phosphoethanolamine + S-adenosyl-L-methionine = 1,2-di-(9Z,12Z,15Z-octadecatrienoyl)-sn-glycero-3-phospho-N-methylethanolamine + S-adenosyl-L-homocysteine + H(+) [RHEA:70751]
  1-hexadecanoyl-2-(4Z,7Z,10Z,13Z,16Z,19Z-docosahexaenoyl)-sn-glycero-3-phosphoethanolamine + S-adenosyl-L-methionine = 1-hexadecanoyl-2-(4Z,7Z,10Z,13Z,16Z,19Z-docosahexaenoyl)-sn-glycero-3-phospho-N-methylethanolamine + S-adenosyl-L-homocysteine + H(+) [RHEA:70763]
  1,2-di-(9Z-octadecenoyl)-sn-glycero-3-phospho-N,N-dimethylethanolamine + S-adenosyl-L-methionine = 1,2-di-(9Z-octadecenoyl)-sn-glycero-3-phosphocholine + S-adenosyl-L-homocysteine + H(+) [RHEA:70623]
  1,2-di-(9Z,12Z-octadecadienoyl)-sn-glycero-3-phosphoethanolamine + S-adenosyl-L-methionine = 1,2-di-(9Z,12Z-octadecadienoyl)-sn-glycero-3-phospho-N-methylethanolamine + S-adenosyl-L-homocysteine + H(+) [RHEA:70739]
  1-hexadecanoyl-2-(4Z,7Z,10Z,13Z,16Z,19Z-docosahexaenoyl)-sn-glycero-3-phospho-N,N-dimethylethanolamine + S-adenosyl-L-methionine = 1-hexadecanoyl-2-(4Z,7Z,10Z,13Z,16Z,19Z-docosahexaenoyl)-sn-glycero-3-phosphocholine + S-adenosyl-L-homocysteine + H(+) [RHEA:70771]
  1,2-di-(9Z,12Z,15Z-octadecatrienoyl)-sn-glycero-3-phospho-N-methylethanolamine + S-adenosyl-L-methionine = 1,2-di-(9Z,12Z,15Z-octadecatrienoyl)-sn-glycero-3-phospho-N,N-dimethylethanolamine + S-adenosyl-L-homocysteine + H(+) [RHEA:70755]
Other members. Genes: 20216570 (T1G673)

Pathway: phosphatidylcholine biosynthesis (phospholipid metabolism) in Helobdella robusta.
